Pathway: Efferocytosis - Dermatophagoides pteronyssinus (European house dust mite)
KEGG pathway dpte04148
Organism: Dermatophagoides pteronyssinus (European house dust mite) (Eukaryotes > Animals > other Arthropods > Chelicerates)
Genes are placed on KEGG's reference pathway by orthology. The organism may not use every step.
Class: Cellular Processes > Transport and catabolism

[Interactions and regulation (reference wiring, genes placed by orthology)]
  113791528 [XKR4_6_7]/113792026 [XKR4_6_7] changes state to Phosphatidylserine.
  ATP8A binds 113793845 [TMEM30].
  ATP8A changes state to Phosphatidylserine.
  Calr binds LRP1.
  LRP1 binds 113794772 [GULP1].
  113794772 [GULP1] activates 113788550 [RAC1]/113790534 [RAC1]/113799675 [RAC1].
  113796624 [CD36] indirectly activates 113796565 [MAP2K1].
  113796565 [MAP2K1] phosphorylates rl.
  rl indirectly induces expression of SERCA.
  SERCA indirectly inhibits CaMKII.
  CaMKII phosphorylates 113794280 [P38].
  113794280 [P38] phosphorylates MAPk-Ak2.
  113796463 [MEGF10_11] binds 113794772 [GULP1].
  113791031 [JAK2] phosphorylates rl.
  Rab5 binds Vps8 group (Vps8, Vps11, Vps16A, dor, 113790073 [VPS3], 113797386 [VPS33A]).
  113790358 [DUSP2S] inhibits rl.
  NAD+ activates Sirt1.
  Sirt1 activates 113792617 [PBX1].
  Vps11 group (Vps11, Vps16A, dor, lt, 113797386 [VPS33A], 113798457 [VPS39]) binds Rab7.

[Genes]
  113798234: caspase-1-like isoform X1 [K04397; EC 3.4.22.60]
  113797929: sphingosine kinase 1-like [K04718; EC 2.7.1.91]
  113798778: uncharacterized protein LOC113798778 [K06704; EC 3.4.24.81]
  113799663: disintegrin and metalloproteinase domain-containing protein 10-like [K06704; EC 3.4.24.81]
  113793765: hypoxia-inducible factor 1-alpha-like [K08268]
  tgo (113792967): aryl hydrocarbon receptor nuclear translocator homolog isoform X1 [K09097]
  113791031: tyrosine-protein kinase hopscotch-like [K04447; EC 2.7.10.2]
  rl (113796445): mitogen-activated protein kinase 1-like [K04371; EC 2.7.11.24]
  113796624: platelet glycoprotein 4-like isoform X1 [K06259]
  113796565: dual specificity mitogen-activated protein kinase kinase 1-like isoform X1 [K04368; EC 2.7.12.2]
  113793959: cyclic AMP-dependent transcription factor ATF-1-like [K05870]
  SERCA (113788832): calcium-transporting ATPase sarcoplasmic/endoplasmic reticulum type-like [K05853; EC 7.2.2.10]
  CaMKII (113790681): calcium/calmodulin-dependent protein kinase type II alpha chain-like isoform X1 [K04515; EC 2.7.11.17]
  113794280: mitogen-activated protein kinase 14-like [K04441; EC 2.7.11.24]
  MAPk-Ak2 (113796622): MAP kinase-activated protein kinase 2-like [K04443; EC 2.7.11.1]
  113790358: dual specificity protein phosphatase 4-like [K04459; EC 3.1.3.16, 3.1.3.48]
  113791528: uncharacterized protein LOC113791528 [K26811]
  113792026: XK-related protein 6-like isoform X1 [K26811]
  ATP8A (113795583): phospholipid-transporting ATPase IB-like [K14802; EC 7.6.2.1]
  113793845: cell cycle control protein 50A-like [K26935]
  Crk (113794118): adapter molecule Crk-like [K04438]
  113788550: ras-related C3 botulinum toxin substrate 1 [K04392]
  113790534: ras-related C3 botulinum toxin substrate 1-like [K04392]
  113799675: ras-related protein Rac1-like [K04392]
  Calr (113791186): calreticulin-like [K08057]
  LRP1 (113791963): prolow-density lipoprotein receptor-related protein 1-like [K04550]
  113796463: multiple epidermal growth factor-like domains protein 10 [K24068]
  113794772: PTB domain-containing adapter protein ced-6-like isoform X1 [K23285]
  Rab5 (113790710): ras-related protein Rab-5B-like [K07888]
  113790073: transforming growth factor-beta receptor-associated protein 1-like [K20177]
  Vps8 (113790693): vacuolar protein sorting-associated protein 8 homolog [K20178]
  Vps11 (113793024): vacuolar protein sorting-associated protein 11 homolog [K20179]
  Vps16A (113799338): vacuolar protein sorting-associated protein 16 homolog [K20180]
  dor (113798260): vacuolar protein sorting-associated protein 18 homolog [K20181]
  113797386: vacuolar protein sorting-associated protein 33A-like [K20182]
  Rab14 (113799226): GATA zinc finger domain-containing protein 14-like [K07881]
  113798457: vam6/Vps39-like protein [K20183]
  lt (113797673): vacuolar protein sorting-associated protein 41 homolog [K20184]
  Rab7 (113792834): ras-related protein Rab-7a-like [K07897; EC 3.6.5.2]
  arg (113794270): arginase-1-like [K01476; EC 3.5.3.1]
  113794304: antizyme inhibitor 2-like [K01581; EC 4.1.1.17]
  RFeSP (113791623): LOW QUALITY PROTEIN: uncharacterized protein LOC113791623 [K00411; EC 7.1.1.8]
  Sirt1 (113799177): NAD-dependent protein deacetylase sirtuin-1-like [K11411; EC 2.3.1.286]
  113792617: pre-B-cell leukemia transcription factor 1-like [K09355]
  113788324: lysosomal acid lipase/cholesteryl ester hydrolase-like [K01052; EC 3.1.1.13]
  113788787: lipase member J-like [K01052; EC 3.1.1.13]
  113793990: lysosomal acid lipase/cholesteryl ester hydrolase-like [K01052; EC 3.1.1.13]
  EMC10 (113795413): gastric triacylglycerol lipase-like [K01052; EC 3.1.1.13]
  113799772: group XV phospholipase A2-like [K06129; EC 3.1.1.5]
  Glut1 (113797666): solute carrier family 2, facilitated glucose transporter member 3-like [K07299]
  csw (113794101): tyrosine-protein phosphatase non-receptor type 11-like [K07293; EC 3.1.3.48]
